A KEGG organism pathway
Organism: Saimiri boliviensis boliviensis (Bolivian squirrel monkey) (Eukaryotes > Animals > Mammals > Primates)
Projected from a reference pathway through KEGG orthologs, so not all of it need apply to this organism.

Interactions and regulation (reference wiring, genes placed by orthology)
* TNF activates TNFRSF1A.
* TNFRSF1A activates TRADD.
* TNFRSF1A dissociates from BAG4.
* TRAF2/TRAF5 activates MAP3K7, MAP3K14 and BIRC2/BIRC3.
* BIRC2/BIRC3 ubiquitinates RIPK1.
* RIPK1 activates IKBKG.
* MAP3K7 phosphorylates MAP2K4/MAP2K7, MAP2K3/MAP2K6 and IKBKB.
* MAP2K3/MAP2K6 phosphorylates MAPK14 group (MAPK14, MAPK12, MAPK13, MAPK11).
* MAPK14 group acts indirectly on RPS6KA5/RPS6KA4.
* RPS6KA5/RPS6KA4 activates CREB1 group (CREB1, CREB3L3, CREB3L4, CREB3L2, CREB3L1, CREB3, ATF2, ATF4, CREB5, ATF6B).
* MAP2K4/MAP2K7 phosphorylates MAPK9/MAPK8/MAPK10.
* MAPK9/MAPK8/MAPK10 acts indirectly on JUN/FOS.
* MAPK9/MAPK8/MAPK10 activates ITCH by phosphorylation.
* ITCH inhibits CFLAR.
* CFLAR inhibits CASP8/CASP10.
* CASP8/CASP10 activates CASP7 and CASP3.
* IKBKB phosphorylates NFKBIA.
* NFKBIA dissociates from RELA/NFKB1.
* RELA/NFKB1 induces expression of CFLAR.
* MAP3K14 phosphorylates CHUK.
* MAP3K5 activates MAP2K4/MAP2K7.
* MAP3K8 activates MAP2K4/MAP2K7.
* MAP3K8 phosphorylates MAP2K1.
* MAP2K1 phosphorylates MAPK3/MAPK1.
* MAPK3/MAPK1 acts indirectly on RPS6KA5/RPS6KA4.
* RIPK1 binds RIPK3.
* RIPK3 phosphorylates MLKL.
* MLKL activates PGAM5.
* RIPK1 activates FADD by phosphorylation.
* FADD activates CASP8/CASP10.
* PGAM5 activates DNM1L by dephosphorylation.
* TNF/LTA activates TNFRSF1B.
* TNFRSF1B activates TRAF2 and DAB2IP.
* TNFRSF1B indirectly activates IRF1.
* TRAF2 activates PIK3CB group (PIK3CB, PIK3CA, PIK3CD, PIK3R1, PIK3R2, PIK3R3), MAP3K14 and BIRC2/BIRC3.
* MAP3K14 phosphorylates IKBKG/IKBKB/CHUK.
* IKBKG/IKBKB/CHUK phosphorylates NFKBIA.
* PIK3CB group acts indirectly on AKT1/AKT2/AKT3 (phosphorylation).
* BIRC2/BIRC3 activates RIPK1.
* RIPK1 activates MAP2K3.
* MAP2K3 phosphorylates MAPK14 group.
* DAB2IP acts indirectly on MAPK9/MAPK8/MAPK10.
* MAPK9/MAPK8/MAPK10 phosphorylates JUN.
* IRF1 induces expression of IFNB1.

Genes
* PIK3CB (101027982): phosphatidylinositol 4,5-bisphosphate 3-kinase catalytic subunit beta isoform isoform X1 [K00922; EC 2.7.1.153]
* PIK3CA (101029768): phosphatidylinositol 4,5-bisphosphate 3-kinase catalytic subunit alpha isoform [K00922; EC 2.7.1.153]
* PIK3CD (101052779): phosphatidylinositol 4,5-bisphosphate 3-kinase catalytic subunit delta isoform isoform X1 [K00922; EC 2.7.1.153]
* MMP3 (101051562): stromelysin-1 [K01394; EC 3.4.24.17]
* MMP9 (101036569): matrix metalloproteinase-9 [K01403; EC 3.4.24.35]
* CASP3 (101029697): caspase-3 isoform X1 [K02187; EC 3.4.22.56]
* FADD (101046905): FAS-associated death domain protein [K02373]
* NFKB1 (101035787): nuclear factor NF-kappa-B p105 subunit isoform X1 [K02580]
* PIK3R1 (101032496): phosphatidylinositol 3-kinase regulatory subunit alpha isoform X1 [K02649]
* PIK3R2 (101033359): phosphatidylinositol 3-kinase regulatory subunit beta [K02649]
* PIK3R3 (101050592): phosphatidylinositol 3-kinase regulatory subunit gamma isoform X1 [K02649]
* RIPK1 (101047042): receptor-interacting serine/threonine-protein kinase 1 isoform X1 [K02861; EC 2.7.11.1]
* TNF (101031357): tumor necrosis factor isoform X2 [K03156]
* TNFRSF1A (104649955): tumor necrosis factor receptor superfamily member 1A isoform X1 [K03158]
* TRADD (101050794): tumor necrosis factor receptor type 1-associated DEATH domain protein isoform X1 [K03171]
* TRAF1 (101041198): TNF receptor-associated factor 1 [K03172]
* TRAF2 (101035434): TNF receptor-associated factor 2 [K03173; EC 2.3.2.27]
* TRAF3 (101043245): TNF receptor-associated factor 3 [K03174]
* MAP2K1 (101040361): dual specificity mitogen-activated protein kinase kinase 1 [K04368; EC 2.7.12.2]
* MAPK3 (101038546): mitogen-activated protein kinase 3 [K04371; EC 2.7.11.24]
* MAPK1 (101043202): mitogen-activated protein kinase 1 [K04371; EC 2.7.11.24]
* ATF4 (101034435): cyclic AMP-dependent transcription factor ATF-4 [K04374]
* FOS (101046701): proto-oncogene c-Fos [K04379]
* FAS (101035635): tumor necrosis factor receptor superfamily member 6 [K04390]
* CASP7 (101036039): caspase-7 [K04397; EC 3.4.22.60]
* CASP8 (101053601): caspase-8 isoform X1 [K04398; EC 3.4.22.61]
* CASP10 (101028043): caspase-10 isoform X1 [K04400; EC 3.4.22.63]
* TAB1 (101041553): TGF-beta-activated kinase 1 and MAP3K7-binding protein 1 isoform X3 [K04403]
* TAB2 (101040230): TGF-beta-activated kinase 1 and MAP3K7-binding protein 2 [K04404]
* MAP3K8 (101046566): mitogen-activated protein kinase kinase kinase 8 [K04415; EC 2.7.11.25]
* MAP3K5 (101034123): mitogen-activated protein kinase kinase kinase 5 [K04426; EC 2.7.11.25]
* MAP3K7 (101045636): mitogen-activated protein kinase kinase kinase 7 isoform X1 [K04427; EC 2.7.11.25]
* MAP2K4 (101037589): dual specificity mitogen-activated protein kinase kinase 4 [K04430; EC 2.7.12.2]
* MAP2K7 (101047840): dual specificity mitogen-activated protein kinase kinase 7 isoform X1 [K04431; EC 2.7.12.2]
* MAP2K3 (101034633): dual specificity mitogen-activated protein kinase kinase 3 isoform X2 [K04432; EC 2.7.12.2]
* MAP2K6 (101030219): dual specificity mitogen-activated protein kinase kinase 6 isoform X1 [K04433; EC 2.7.12.2]
* MAPK9 (101027742): mitogen-activated protein kinase 9 isoform X4 [K04440; EC 2.7.11.24]
* MAPK8 (101039160): mitogen-activated protein kinase 8 isoform X1 [K04440; EC 2.7.11.24]
* MAPK10 (101048066): mitogen-activated protein kinase 10 isoform X1 [K04440; EC 2.7.11.24]
* MAPK14 (101037444): mitogen-activated protein kinase 14 isoform X1 [K04441; EC 2.7.11.24]
* MAPK12 (101040899): mitogen-activated protein kinase 12 isoform X1 [K04441; EC 2.7.11.24]
* MAPK13 (101044137): mitogen-activated protein kinase 13 [K04441; EC 2.7.11.24]
* MAPK11 (101052690): mitogen-activated protein kinase 11 [K04441; EC 2.7.11.24]
* RPS6KA5 (101047847): ribosomal protein S6 kinase alpha-5 [K04445; EC 2.7.11.1]
* JUN (101043809): transcription factor AP-1 [K04448]
* ATF2 (101035834): cyclic AMP-dependent transcription factor ATF-2 isoform X1 [K04450]
* AKT1 (101034861): RAC-alpha serine/threonine-protein kinase [K04456; EC 2.7.11.1]
* AKT2 (101040766): RAC-beta serine/threonine-protein kinase isoform X1 [K04456; EC 2.7.11.1]
* AKT3 (101045714): RAC-gamma serine/threonine-protein kinase isoform X1 [K04456; EC 2.7.11.1]
* MAP3K14 (101044826): mitogen-activated protein kinase kinase kinase 14 [K04466; EC 2.7.11.25]
* CHUK (101044006): inhibitor of nuclear factor kappa-B kinase subunit alpha [K04467; EC 2.7.11.10]
* IL1B (101033664): interleukin-1 beta [K04519]
* SOCS3 (101046533): suppressor of cytokine signaling 3 [K04696]
* CFLAR (101028366): CASP8 and FADD-like apoptosis regulator isoform X1 [K04724]
* XIAP (101031174): E3 ubiquitin-protein ligase XIAP [K04725; EC 2.3.2.27]
* NFKBIA (101048714): NF-kappa-B inhibitor alpha [K04734]
* RELA (101035406): transcription factor p65 [K04735]
* TNFRSF1B (101040812): tumor necrosis factor receptor superfamily member 1B isoform X2 [K05141]
* IL18R1 (101030791): interleukin-18 receptor 1 isoform X1 [K05173]
* IL6 (101034757): interleukin-6 [K05405]
* IFNB1 (101035681): interferon beta [K05415]
* LIF (101044227): leukemia inhibitory factor [K05419]
* CSF2 (101043583): granulocyte-macrophage colony-stimulating factor [K05427]
* IL15 (101043435): interleukin-15 [K05433]
* FIGF (101044650): vascular endothelial growth factor D isoform X1 [K05449]
* VEGFC (101048128): vascular endothelial growth factor C [K05449]
* CSF1 (101036115): macrophage colony-stimulating factor 1 isoform X1 [K05453]
* LTA (101032617): lymphotoxin-alpha [K05468]
* 101048540: C-X-C motif chemokine 2 [K05505]
* CXCL5 (101047904): C-X-C motif chemokine 5 [K05506]
* CXCL6 (101049605): C-X-C motif chemokine 6 [K05506]
* CX3CL1 (101044920): fractalkine [K05508]
* ITCH (101050449): E3 ubiquitin-protein ligase Itchy homolog isoform X1 [K05632; EC 2.3.2.26]
* CREB1 (101034085): cyclic AMP-responsive element-binding protein 1 isoform X1 [K05870]
* JAG1 (101043243): protein jagged-1 isoform X1 [K06052]
* ADAM17 (101049053): disintegrin and metalloproteinase domain-containing protein 17 [K06059; EC 3.4.24.86]
* ICAM1 (101054438): intercellular adhesion molecule 1 [K06490]
* SELE (101048402): E-selectin [K06494]
* VCAM1 (101043977): vascular cell adhesion protein 1 [K06527]
* IKBKB (101052971): inhibitor of nuclear factor kappa-B kinase subunit beta [K07209; EC 2.7.11.10]
* IKBKG (101043425): NF-kappa-B essential modulator isoform X1 [K07210]
* MMP14 (101041075): matrix metalloproteinase-14 [K07763; EC 3.4.24.80]
* CYLD (101034889): ubiquitin carboxyl-terminal hydrolase CYLD [K08601; EC 3.4.19.12]
* RIPK3 (101046389): receptor-interacting serine/threonine-protein kinase 3 [K08847; EC 2.7.11.1]
* MLKL (101045007): mixed lineage kinase domain-like protein isoform X1 [K08849; EC 2.7.11.1]
* JUNB (101048399): transcription factor jun-B [K09028]
* CREB5 (101054090): cyclic AMP-responsive element-binding protein 5 isoform X1 [K09047]
* CREB3L3 (101036473): cyclic AMP-responsive element-binding protein 3-like protein 3 isoform X1 [K09048]
* CREB3L4 (101041199): cyclic AMP-responsive element-binding protein 3-like protein 4 isoform X4 [K09048]
* CREB3L2 (101042795): cyclic AMP-responsive element-binding protein 3-like protein 2 isoform X1 [K09048]
* CREB3L1 (101044974): cyclic AMP-responsive element-binding protein 3-like protein 1 [K09048]
* CREB3 (101052885): cyclic AMP-responsive element-binding protein 3 [K09048]
* ATF6B (101047355): LOW QUALITY PROTEIN: cyclic AMP-dependent transcription factor ATF-6 beta [K09049]
* BCL3 (101042442): B-cell lymphoma 3 protein [K09258]
* IRF1 (101039413): interferon regulatory factor 1 [K09444]
* BAG4 (101031001): BCL2-associated athanogene 4 [K09558]
* TRAF5 (101031994): TNF receptor-associated factor 5 isoform X1 [K09849]
* NOD2 (101034571): nucleotide-binding oligomerization domain-containing protein 2 isoform X1 [K10165]
* TNFAIP3 (101052980): tumor necrosis factor alpha-induced protein 3 [K11859; EC 3.4.19.12]
* PTGS2 (101027603): prostaglandin G/H synthase 2 [K11987; EC 1.14.99.1]
* CCL5 (101053219): C-C motif chemokine 5 [K12499]
* CXCL10 (101032858): C-X-C motif chemokine 10 [K12671]
* TAB3 (101029958): TGF-beta-activated kinase 1 and MAP3K7-binding protein 3 isoform X1 [K12793]
* CCL2 (101052050): C-C motif chemokine 2 [K14624]
* CCL20 (101033136): C-C motif chemokine 20 isoform X1 [K14625]
* PGAM5 (101054424): serine/threonine-protein phosphatase PGAM5 [K15637; EC 3.1.3.16]
* BIRC2 (101027816): baculoviral IAP repeat-containing protein 2 isoform X1 [K16060]
* BIRC3 (101043827): baculoviral IAP repeat-containing protein 3 [K16060]
* EDN1 (101052988): endothelin-1 isoform X2 [K16366]
* RPS6KA4 (101051225): ribosomal protein S6 kinase alpha-4 isoform X1 [K16510; EC 2.7.11.1]
* DNM1L (101039686): dynamin-1-like protein isoform X3 [K17065; EC 3.6.5.5]
* DAB2IP (101036706): disabled homolog 2-interacting protein [K19901]
* FRMD8 (101033211): FERM domain-containing protein 8 [K23972]

Name of this pathway: TNF signaling pathway - Saimiri boliviensis boliviensis (Bolivian squirrel monkey)
KEGG pathway sbq04668
Class: Environmental Information Processing > Signal transduction

Tumor necrosis factor (TNF), as a critical cytokine, can induce a wide range of intracellular signal pathways including apoptosis and cell survival as well as inflammation and immunity. Activated TNF is assembled to a homotrimer and binds to its receptors (TNFR1, TNFR2) resulting in the trimerization of TNFR1 or TNFR2. TNFR1 is expressed by nearly all cells and is the major receptor for TNF (also called TNF-alpha). In contrast, TNFR2 is expressed in limited cells such as CD4 and CD8 T lymphocytes, endothelial cells, microglia, oligodendrocytes, neuron subtypes, cardiac myocytes, thymocytes and human mesenchymal stem cells. It is the receptor for both TNF and LTA (also called TNF-beta). Upon binding of the ligand, TNFR mediates the association of some adaptor proteins such as TRADD or TRAF2, which in turn initiate recruitment of signal transducers. TNFR1 signaling induces activation of many genes, primarily controlled by two distinct pathways, NF-kappa B pathway and the MAPK cascade, or apoptosis and necroptosis. TNFR2 signaling activates NF-kappa B pathway including PI3K-dependent NF-kappa B pathway and JNK pathway leading to survival.
